Target: CTNND1
Organism: Homo sapiens
Evidence: text mining, prediction, high-throughput screens or automatic expansion of pathway diagrams; not curated as such by hand
Identifier: O60716
Protein name: Catenin delta-1

Text-mined or predicted regulation:
- MTOR (Serine/threonine-protein kinase mTOR) acts on CTNND1 [RLIMS-P; PMID 27516388]
- PAK4 (Serine/threonine-protein kinase PAK 4) acts on CTNND1 [REACH, Sparser; PMID 28007610]
- PAK6 (Serine/threonine-protein kinase PAK 6) acts on CTNND1 [REACH, Sparser; PMID 28007610]
- PRKCB (Protein kinase C beta type) acts on CTNND1 [NetworKIN; PMID 17570479]
- SNAI1 (Zinc finger protein SNAI1) acts on CTNND1 [REACH; PMID 26302406]
- WNT3A (Protein Wnt-3a) acts on CTNND1 [REACH, Sparser; PMID 24412065]
- ZBTB33 (Transcriptional regulator Kaiso) induces transcription of CTNND1 [ExTRI; PMID 12087177, 15138284, 15817151, 20303951, 21554891, 21670201, 24979278]
- E4F1 (Transcription factor E4F1) induces transcription of CTNND1 [ExTRI; PMID 10869426, 14645522]
- PAX6 (Paired box protein Pax-6) induces transcription of CTNND1 [GEREDB; PMID 16973151, 20074565]
- SP1 (Transcription factor Sp1) induces transcription of CTNND1 [ExTRI, ReMap, DoRothEA confidence D; PMID 1754393, 21336985]
- EOMES (Eomesodermin homolog) induces transcription of CTNND1 [ExTRI; PMID 16198294]
- FOS (Protein c-Fos) induces transcription of CTNND1 [ExTRI, PAZAR, DoRothEA confidence D; PMID 8707886]
- FOXC2 (Forkhead box protein C2) induces transcription of CTNND1 [ExTRI; PMID 20460685]
- GATA5 (Transcription factor GATA-5) induces transcription of CTNND1 [ExTRI; PMID 16198294]
- IRF1 (Interferon regulatory factor 1) induces transcription of CTNND1 [ExTRI; PMID 11703094]
- TP53 (Cellular tumor antigen p53) induces transcription of CTNND1 [ExTRI; PMID 24799195]
- Transcription factors without a cited paper, each regulates transcription of CTNND1: ATF2, CDX2, EHF, ELF3, ELF5, GATA1, GATA6, GRHL2, HMBOX1, KLF4, KLF6, MEIS1, MEIS2, MYBL2, NFATC1, NFYA, NFYB, NR1H2, NR2F6, PAX8, PGR, PROX1, SMAD3, SOX10, SOX13, SOX6, SRF, TCF7L2, ZEB2, ZNF750 [ReMap, DoRothEA confidence D]; CEBPA, CTCF, FOXA1, GATA2, GATA3, MITF, PRDM14, STAT1, TFAP2C [PAZAR, DoRothEA confidence D]; HNF4A [PAZAR, ReMap, DoRothEA confidence B]; SOX9 [ARACNe-GTEx, ReMap, DoRothEA confidence C]; SPI1 [HOCOMOCO, PAZAR, DoRothEA confidence C]; ZEB1 [JASPAR, ReMap, DoRothEA confidence C]
- Phosphorylation at Tyr96 by FYN [NCI-PID; PMID 17194753]; EGFR [BEL-Large-Corpus; PMID 15951569]
- Phosphorylation at Tyr217 by FYN [NCI-PID; PMID 17194753]; SRC [REACH, Sparser; PMID 26477567]; IGF1R [KEA; PMID 17570479]
- Phosphorylation at Tyr228 by FYN [NCI-PID; PMID 17194753]; EGF [REACH, Sparser; PMID 14996911]; SNAI1 [REACH; PMID 26302406]; PTPRJ [RLIMS-P; PMID 25386896]
- Phosphorylation at Ser268 by WNT3A [REACH, Sparser; PMID 24412065]; CDH1 [REACH; PMID 16935280]; MTOR [RLIMS-P; PMID 27516388]
- Phosphorylation at Ser269 by WNT3A [REACH, Sparser; PMID 24412065]
- Phosphorylation at Ser288 by CDH1 [REACH; PMID 16935280]; PAK4 [REACH, Sparser; PMID 28007610]; PAK6 [REACH, Sparser; PMID 28007610]
- Phosphorylation at Thr310 by CDH1 [REACH; PMID 16935280]
- Phosphorylation at Tyr321 by EGFR [BEL-Large-Corpus; PMID 15951569]
- Phosphorylation at Tyr334 by EGFR [BEL-Large-Corpus; PMID 15951569]
- Phosphorylation at Ser349 by CSNK1E [KEA; PMID 17570479]
- Phosphorylation at Ser352 by PRKCB [KEA; PMID 17570479]
- Phosphorylation at Ser879 by EGFR [REACH; PMID 18950621]